EMBL GEMs Amycolatopsis methanolica 239: Methionine Metabolism
Organism: Amycolatopsis methanolica 239
18 reactions and 15 genes.
The model file names no subsystems; reactions are grouped by the subsystem or pathway that their identifiers have in BiGG, VMH, KEGG or MetaCyc, so a group may be only a fragment of its pathway.

1. Homoserine O trans acetylase, EC 2.3.1.31
   Acetyl-CoA + L-Homoserine ⇌ CoA + O Acetyl L homoserine  (cytosol)
   Genes: WP_017984672.1 or WP_017987564.1

2. O acetylhomoserine  thiol  lyase, EC 2.5.1.49
   Hydrogen sulfide + O Acetyl L homoserine → Acetate + H+ + L-Homocysteine  (cytosol)
   Genes: WP_017987564.1

3. Adenosylhomocysteinase, EC 3.3.1.1
   S-Adenosyl-L-homocysteine + H2O ⇌ Adenosine + L-Homocysteine  (cytosol)
   Genes: WP_017984727.1

4. Cystathionine beta synthase, EC 4.2.1.22
   L-Homocysteine + L-Serine → L-Cystathionine + H2O  (cytosol)
   Genes: WP_017984819.1

5. Cystathionine b-lyase, EC 4.4.1.8
   L-Cystathionine + H2O → L-Homocysteine + Ammonium + Pyruvate  (cytosol)
   Genes: WP_017984673.1

6. Homocysteine S-methyltransferase, EC 2.1.1.10
   S-Adenosyl-L-methionine + L-Homocysteine → S-Adenosyl-L-homocysteine + H+ + L-Methionine  (cytosol)
   Genes: WP_017986409.1 or WP_017987982.1

7. S-adenosylhomocysteine nucleosidase, EC 3.2.2.9
   S-Adenosyl-L-homocysteine + H2O → Adenine + S-Ribosyl-L-homocysteine  (cytosol)
   Genes: WP_026153285.1

8. Cytosine 5 methyltransferase, EC 2.1.1.37
   S-Adenosyl-L-methionine + Cytosine ⇌ S-Adenosyl-L-homocysteine + H+ + 5-Methylcytosine  (cytosol)

9. Methionine adenosyltransferase, EC 2.5.1.6
   ATP + H2O + L-Methionine → S-Adenosyl-L-methionine + Phosphate + Diphosphate  (cytosol)
   Genes: WP_026153210.1

10. Methionine oxidation (spontaneous)
   Hydrogen peroxide + L-Methionine → H2O + L-Methionine Sulfoxide  (cytosol)
   Genes: none (spontaneous)

11. L-methionine-S-oxide reductase, EC 1.8.4.14
   L-Methionine Sulfoxide + Reduced thioredoxin → H2O + L-Methionine + Oxidized thioredoxin  (cytosol)
   Genes: WP_017983394.1 or (WP_017983394.1 and WP_017985934.1) or (WP_017983394.1 and WP_017987207.1)

12. Methionine oxidation 2 (spontaneous)
   Hydrogen peroxide + L-Methionine → H2O + L-methionine-R-sulfoxide  (cytosol)
   Genes: none (spontaneous)

13. L-methionine-R-sulfoxide reductase, EC 1.8.4.14
   L-methionine-R-sulfoxide + Reduced thioredoxin → H2O + L-Methionine + Oxidized thioredoxin  (cytosol)
   Genes: WP_017983394.1 or WP_020422371.1

14. Methionine synthase, EC 2.1.1.13
   5-Methyltetrahydrofolate + L-Homocysteine → H+ + L-Methionine + 5,6,7,8-Tetrahydrofolate  (cytosol)
   Genes: WP_017982486.1 or WP_017987891.1

15. METS, EC 2.1.1.13
   5-Methyltetrahydrofolate + L-Homocysteine → L-Methionine + 5,6,7,8-Tetrahydrofolate  (cytosol)
   Genes: WP_017987891.1

16. Homoserine O-succinyltransferase, EC 2.3.1.46
   L-Homoserine + Succinyl-CoA → CoA + O-Succinyl-L-homoserine  (cytosol)

17. O-succinylhomoserine lyase (L-cysteine), EC 2.5.1.48
   L-Cysteine + O-Succinyl-L-homoserine → L-Cystathionine + H+ + Succinate  (cytosol)
   Genes: WP_017987564.1

18. O-succinylhomoserine lyase (H2S), EC 2.5.1.48
   Hydrogen sulfide + O-Succinyl-L-homoserine → H+ + L-Homocysteine + Succinate  (cytosol)
   Genes: WP_017987564.1

Genes: WP_017984727.1, WP_026153285.1, WP_017987564.1, WP_017984673.1, WP_017984819.1, WP_017986409.1, WP_017987982.1, WP_017984672.1, WP_026153210.1, WP_017982486.1, WP_017987891.1, WP_017983394.1, WP_017985934.1, WP_017987207.1, WP_020422371.1